Organism: Pararhodospirillum photometricum DSM 122, genome GCF_000284415.1 (Alphaproteobacteria); 8 of 12 orthologous groups of one pathway present.

- RlmE, 23S rRNA U2552 (ribose-2'-O)-methylase RlmE/FtsJ (COG0293; EC 2.1.1.166): RSPPHO_RS04380 (WP_014414062.1, 251 aa)
  uridine(2552) in 23S rRNA + S-adenosyl-L-methionine = 2'-O-methyluridine(2552) in 23S rRNA + S-adenosyl-L-homocysteine + H(+)
- RlmH, 23S rRNA pseudoU1915 N3-methylase RlmH (COG1576; EC 2.1.1.177): RSPPHO_RS10155 (WP_014415157.1, 152 aa)
  pseudouridine(1915) in 23S rRNA + S-adenosyl-L-methionine = N(3)-methylpseudouridine(1915) in 23S rRNA + S-adenosyl-L-homocysteine + H(+)
- RlmJ, 23S rRNA A2030 N6-methylase RlmJ (COG2961; EC 2.1.1.266): RSPPHO_RS03725 (WP_041794032.1, 281 aa)
  adenosine(2030) in 23S rRNA + S-adenosyl-L-methionine = N(6)-methyladenosine(2030) in 23S rRNA + S-adenosyl-L-homocysteine + H(+)
- RlmK, 23S rRNA G2069 N7-methylase RlmK or C1962 C5-methylase RlmI (COG1092; EC 2.1.1.264): RSPPHO_RS07445 (WP_051013748.1, 408 aa)
  guanosine(2069) in 23S rRNA + S-adenosyl-L-methionine = N(2)-methylguanosine(2069) in 23S rRNA + S-adenosyl-L-homocysteine + H(+)
- RlmL, 23S rRNA G2445 N2-methylase RlmL (COG0116; EC 2.1.1.173): RSPPHO_RS09415 (WP_041794941.1, 370 aa)
  guanosine(2445) in 23S rRNA + S-adenosyl-L-methionine = N(2)-methylguanosine(2445) in 23S rRNA + S-adenosyl-L-homocysteine + H(+)
- RlmN, 23S rRNA A2503 and tRNA A37 adenine C2-methylase RlmN (COG0820; EC 2.1.1.192): RSPPHO_RS09895 (WP_051013807.1, 392 aa)
  (1) adenosine(2503) in 23S rRNA + 2 reduced [2Fe-2S]-[ferredoxin] + 2 S-adenosyl-L-methionine = 2-methyladenosine(2503) in 23S rRNA + 5'-deoxyadenosine + L-methionine + 2 oxidized [2Fe-2S]-[ferredoxin] + S-adenosyl-L-homocysteine. (2) adenosine(37) in tRNA + 2 reduced [2Fe-2S]-[ferredoxin] + 2 S-adenosyl-L-methionine = 2-methyladenosine(37) in tRNA + 5'-deoxyadenosine + L-methionine + 2 oxidized [2Fe-2S]-[ferredoxin] + S-adenosyl-L-homocysteine
- RlhA, 23S rRNA C2501 and tRNA U34 5'-hydroxylation protein RlhA/YrrN/YrrO (COG0826): RSPPHO_RS04235 (WP_041794135.1, 298 aa), RSPPHO_RS19685 (WP_051013645.1, 341 aa)
- RluA, 23S rRNA- or tRNA-specific pseudouridine synthase RluA (COG0564; EC 5.4.99.28;EC 5.4.99.29): RSPPHO_RS10050 (WP_041795014.1, 331 aa)
  uridine(32) in tRNA = pseudouridine(32) in tRNA; uridine(746) in 23S rRNA = pseudouridine(746) in 23S rRNA
Not found in this genome: RlmF (COG3129), RlmM (COG2933), MrnC (COG1939), YhaM (COG3481)

Pathway or system: 23S rRNA modification.
